Organism: Citrus clementina
Source: PlantRegMap
Method: promoter scan with the factor's binding motif, no further support

Genes with the motif in their promoter (556):
Ciclev10029995m.g, Ciclev10010068m.g, Ciclev10011061m.g, Ciclev10019142m.g, Ciclev10032943m.g, Ciclev10025050m.g, Ciclev10030207m.g, Ciclev10011518m.g, Ciclev10011910m.g, Ciclev10005373m.g, Ciclev10018892m.g, Ciclev10012868m.g, Ciclev10002428m.g, Ciclev10029286m.g, Ciclev10023928m.g, Ciclev10017544m.g, Ciclev10029236m.g, Ciclev10031140m.g, Ciclev10021564m.g, Ciclev10021841m.g, Ciclev10000209m.g, Ciclev10005606m.g, Ciclev10014398m.g, Ciclev10010227m.g, Ciclev10025758m.g,
Ciclev10032742m.g, Ciclev10019148m.g, Ciclev10013242m.g, Ciclev10012757m.g, Ciclev10019840m.g, Ciclev10018707m.g, Ciclev10016601m.g, Ciclev10001495m.g, Ciclev10028917m.g, Ciclev10024092m.g, Ciclev10008981m.g, Ciclev10027683m.g, Ciclev10028815m.g, Ciclev10009902m.g, Ciclev10023551m.g, Ciclev10011697m.g, Ciclev10017986m.g, Ciclev10000022m.g, Ciclev10025281m.g, Ciclev10015374m.g, Ciclev10001935m.g, Ciclev10028960m.g, Ciclev10025329m.g, Ciclev10004313m.g, Ciclev10026962m.g,
Ciclev10002480m.g, Ciclev10033206m.g, Ciclev10031818m.g, Ciclev10002365m.g, Ciclev10022803m.g, Ciclev10032172m.g, Ciclev10007984m.g, Ciclev10025081m.g, Ciclev10010434m.g, Ciclev10010786m.g, Ciclev10007847m.g, Ciclev10030505m.g, Ciclev10019033m.g, Ciclev10016911m.g, Ciclev10019107m.g, Ciclev10029203m.g, Ciclev10010392m.g, Ciclev10001076m.g, Ciclev10010463m.g, Ciclev10017753m.g, Ciclev10029900m.g, Ciclev10020561m.g, Ciclev10023059m.g, Ciclev10010404m.g, Ciclev10004342m.g,
Ciclev10022387m.g, Ciclev10032289m.g, Ciclev10015660m.g, Ciclev10027154m.g, Ciclev10019696m.g, Ciclev10018535m.g, Ciclev10023693m.g, Ciclev10000013m.g, Ciclev10023667m.g, Ciclev10030026m.g, Ciclev10021956m.g, Ciclev10022836m.g, Ciclev10033518m.g, Ciclev10024012m.g, Ciclev10030015m.g, Ciclev10005213m.g, Ciclev10030366m.g, Ciclev10024745m.g, Ciclev10024604m.g, Ciclev10010465m.g, Ciclev10023609m.g, Ciclev10000736m.g, Ciclev10021551m.g, Ciclev10005835m.g, Ciclev10025052m.g,
Ciclev10026838m.g, Ciclev10020170m.g, Ciclev10019950m.g, Ciclev10017435m.g, Ciclev10008039m.g, Ciclev10015513m.g, Ciclev10031630m.g, Ciclev10019005m.g, Ciclev10010433m.g, Ciclev10023435m.g, Ciclev10027853m.g, Ciclev10024141m.g, Ciclev10013617m.g, Ciclev10018741m.g, Ciclev10031458m.g, Ciclev10024277m.g, Ciclev10021713m.g, Ciclev10007601m.g, Ciclev10032022m.g, Ciclev10000577m.g, Ciclev10031077m.g, Ciclev10028114m.g, Ciclev10025130m.g, Ciclev10030639m.g, Ciclev10020342m.g,
Ciclev10029593m.g, Ciclev10011739m.g, Ciclev10007263m.g, Ciclev10021908m.g, Ciclev10013073m.g, Ciclev10018533m.g, Ciclev10007849m.g, Ciclev10027690m.g, Ciclev10018634m.g, Ciclev10013473m.g, Ciclev10027139m.g, Ciclev10011278m.g, Ciclev10024776m.g, Ciclev10014701m.g, Ciclev10018033m.g, Ciclev10023355m.g, Ciclev10024238m.g, Ciclev10003189m.g, Ciclev10018311m.g, Ciclev10018996m.g, Ciclev10019404m.g, Ciclev10012810m.g, Ciclev10006484m.g, Ciclev10018545m.g, Ciclev10030562m.g,
Ciclev10012631m.g, Ciclev10023678m.g, Ciclev10031126m.g, Ciclev10025528m.g, Ciclev10022148m.g, Ciclev10025169m.g, Ciclev10006689m.g, Ciclev10024582m.g, Ciclev10005394m.g, Ciclev10022033m.g, Ciclev10017070m.g, Ciclev10002722m.g, Ciclev10016499m.g, Ciclev10007508m.g, Ciclev10017890m.g, Ciclev10019205m.g, Ciclev10031260m.g, Ciclev10010517m.g, Ciclev10000812m.g, Ciclev10023283m.g, Ciclev10023890m.g, Ciclev10018517m.g, Ciclev10002211m.g, Ciclev10026125m.g, Ciclev10029775m.g,
Ciclev10007511m.g, Ciclev10000172m.g, Ciclev10012040m.g, Ciclev10006085m.g, Ciclev10030808m.g, Ciclev10017686m.g, Ciclev10032332m.g, Ciclev10004942m.g, Ciclev10015851m.g, Ciclev10032432m.g, Ciclev10024506m.g, Ciclev10020528m.g, Ciclev10027804m.g, Ciclev10022606m.g, Ciclev10018266m.g, Ciclev10029248m.g, Ciclev10013280m.g, Ciclev10004456m.g, Ciclev10020669m.g, Ciclev10027091m.g, Ciclev10010361m.g, Ciclev10021650m.g, Ciclev10021784m.g, Ciclev10023980m.g, Ciclev10028169m.g,
Ciclev10018914m.g, Ciclev10033243m.g, Ciclev10029464m.g, Ciclev10019963m.g, Ciclev10027342m.g, Ciclev10014329m.g, Ciclev10006642m.g, Ciclev10021851m.g, Ciclev10007906m.g, Ciclev10000322m.g, Ciclev10003830m.g, Ciclev10022728m.g, Ciclev10007195m.g, Ciclev10027818m.g, Ciclev10011325m.g, Ciclev10027973m.g, Ciclev10031999m.g, Ciclev10000902m.g, Ciclev10006417m.g, Ciclev10030167m.g, Ciclev10001005m.g, Ciclev10032986m.g, Ciclev10024702m.g, Ciclev10004883m.g, Ciclev10033801m.g,
Ciclev10008722m.g, Ciclev10007210m.g, Ciclev10027263m.g, Ciclev10004208m.g, Ciclev10007571m.g, Ciclev10002763m.g, Ciclev10003942m.g, Ciclev10028503m.g, Ciclev10010469m.g, Ciclev10004055m.g, Ciclev10006368m.g, Ciclev10006155m.g, Ciclev10023570m.g, Ciclev10009475m.g, Ciclev10033470m.g, Ciclev10029452m.g, Ciclev10024008m.g, Ciclev10018232m.g, Ciclev10019452m.g, Ciclev10006952m.g, Ciclev10013441m.g, Ciclev10005568m.g, Ciclev10013616m.g, Ciclev10014393m.g, Ciclev10021711m.g,
Ciclev10016561m.g, Ciclev10018082m.g, Ciclev10020460m.g, Ciclev10003498m.g, Ciclev10019770m.g, Ciclev10009353m.g, Ciclev10000334m.g, Ciclev10027736m.g, Ciclev10031694m.g, Ciclev10023831m.g, Ciclev10002259m.g, Ciclev10029483m.g, Ciclev10007588m.g, Ciclev10033322m.g, Ciclev10033869m.g, Ciclev10028240m.g, Ciclev10013843m.g, Ciclev10000191m.g, Ciclev10001341m.g, Ciclev10006533m.g, Ciclev10017493m.g, Ciclev10026196m.g, Ciclev10017750m.g, Ciclev10014079m.g, Ciclev10021028m.g,
Ciclev10031236m.g, Ciclev10017466m.g, Ciclev10020517m.g, Ciclev10002744m.g, Ciclev10028159m.g, Ciclev10028372m.g, Ciclev10031808m.g, Ciclev10023537m.g, Ciclev10018309m.g, Ciclev10025282m.g, Ciclev10003565m.g, Ciclev10031004m.g, Ciclev10007002m.g, Ciclev10022123m.g, Ciclev10000884m.g, Ciclev10000310m.g, Ciclev10000028m.g, Ciclev10017565m.g, Ciclev10025762m.g, Ciclev10027315m.g, Ciclev10003057m.g, Ciclev10013477m.g, Ciclev10009355m.g, Ciclev10022867m.g, Ciclev10033490m.g,
Ciclev10029998m.g, Ciclev10012017m.g, Ciclev10021980m.g, Ciclev10017837m.g, Ciclev10033022m.g, Ciclev10014133m.g, Ciclev10010311m.g, Ciclev10023518m.g, Ciclev10005598m.g, Ciclev10005665m.g, Ciclev10012898m.g, Ciclev10027460m.g, Ciclev10005781m.g, Ciclev10008097m.g, Ciclev10030935m.g, Ciclev10025309m.g, Ciclev10033492m.g, Ciclev10027999m.g, Ciclev10030479m.g, Ciclev10008319m.g, Ciclev10001638m.g, Ciclev10009223m.g, Ciclev10022364m.g, Ciclev10010902m.g, Ciclev10027000m.g,
Ciclev10029517m.g, Ciclev10030813m.g, Ciclev10015391m.g, Ciclev10032713m.g, Ciclev10031722m.g, Ciclev10011495m.g, Ciclev10018094m.g, Ciclev10018674m.g, Ciclev10026671m.g, Ciclev10029783m.g, Ciclev10030519m.g, Ciclev10018017m.g, Ciclev10007536m.g, Ciclev10008250m.g, Ciclev10003275m.g, Ciclev10030696m.g, Ciclev10007452m.g, Ciclev10022424m.g, Ciclev10027892m.g, Ciclev10004669m.g, Ciclev10020174m.g, Ciclev10010716m.g, Ciclev10013673m.g, Ciclev10019164m.g, Ciclev10013513m.g,
Ciclev10010391m.g, Ciclev10027349m.g, Ciclev10019806m.g, Ciclev10004395m.g, Ciclev10019847m.g, Ciclev10033290m.g, Ciclev10024784m.g, Ciclev10027716m.g, Ciclev10013886m.g, Ciclev10024486m.g, Ciclev10028872m.g, Ciclev10008784m.g, Ciclev10022132m.g, Ciclev10031487m.g, Ciclev10013759m.g, Ciclev10017688m.g, Ciclev10033050m.g, Ciclev10033652m.g, Ciclev10023599m.g, Ciclev10023584m.g, Ciclev10017196m.g, Ciclev10031866m.g, Ciclev10027740m.g, Ciclev10007426m.g, Ciclev10003803m.g,
Ciclev10001364m.g, Ciclev10030409m.g, Ciclev10023334m.g, Ciclev10004340m.g, Ciclev10014206m.g, Ciclev10020845m.g, Ciclev10010224m.g, Ciclev10008024m.g, Ciclev10024207m.g, Ciclev10015162m.g, Ciclev10000924m.g, Ciclev10022618m.g, Ciclev10000789m.g, Ciclev10006490m.g, Ciclev10018521m.g, Ciclev10029913m.g, Ciclev10006450m.g, Ciclev10008108m.g, Ciclev10033184m.g, Ciclev10003433m.g, Ciclev10033047m.g, Ciclev10015477m.g, Ciclev10032700m.g, Ciclev10019844m.g, Ciclev10004844m.g,
Ciclev10029356m.g, Ciclev10030606m.g, Ciclev10013363m.g, Ciclev10019919m.g, Ciclev10016450m.g, Ciclev10030275m.g, Ciclev10033920m.g, Ciclev10011515m.g, Ciclev10016688m.g, Ciclev10028177m.g, Ciclev10020015m.g, Ciclev10013529m.g, Ciclev10031873m.g, Ciclev10007803m.g, Ciclev10029577m.g, Ciclev10018747m.g, Ciclev10030487m.g, Ciclev10027110m.g, Ciclev10019386m.g, Ciclev10019069m.g, Ciclev10014776m.g, Ciclev10020315m.g, Ciclev10003644m.g, Ciclev10019438m.g, Ciclev10004862m.g,
Ciclev10032291m.g, Ciclev10009750m.g, Ciclev10008427m.g, Ciclev10030322m.g, Ciclev10013868m.g, Ciclev10030877m.g, Ciclev10031651m.g, Ciclev10026727m.g, Ciclev10027805m.g, Ciclev10007737m.g, Ciclev10016856m.g, Ciclev10033598m.g, Ciclev10006039m.g, Ciclev10026688m.g, Ciclev10012269m.g, Ciclev10028074m.g, Ciclev10029980m.g, Ciclev10026090m.g, Ciclev10006388m.g, Ciclev10024647m.g, Ciclev10030628m.g, Ciclev10023434m.g, Ciclev10030063m.g, Ciclev10009088m.g, Ciclev10014556m.g,
Ciclev10016958m.g, Ciclev10000330m.g, Ciclev10024483m.g, Ciclev10018169m.g, Ciclev10002694m.g, Ciclev10014999m.g, Ciclev10028904m.g, Ciclev10001437m.g, Ciclev10024728m.g, Ciclev10022530m.g, Ciclev10019222m.g, Ciclev10014791m.g, Ciclev10024113m.g, Ciclev10028907m.g, Ciclev10000370m.g, Ciclev10024873m.g, Ciclev10001894m.g, Ciclev10003484m.g, Ciclev10022162m.g, Ciclev10031905m.g, Ciclev10000367m.g, Ciclev10027566m.g, Ciclev10028828m.g, Ciclev10006785m.g, Ciclev10003575m.g,
Ciclev10006472m.g, Ciclev10010150m.g, Ciclev10000433m.g, Ciclev10003666m.g, Ciclev10003615m.g, Ciclev10018936m.g, Ciclev10011472m.g, Ciclev10015313m.g, Ciclev10005245m.g, Ciclev10002743m.g, Ciclev10024588m.g, Ciclev10013288m.g, Ciclev10026805m.g, Ciclev10002202m.g, Ciclev10017499m.g, Ciclev10010144m.g, Ciclev10000128m.g, Ciclev10016341m.g, Ciclev10027223m.g, Ciclev10024274m.g, Ciclev10008628m.g, Ciclev10001347m.g, Ciclev10009986m.g, Ciclev10003591m.g, Ciclev10023733m.g,
Ciclev10017167m.g, Ciclev10023407m.g, Ciclev10028266m.g, Ciclev10019007m.g, Ciclev10025253m.g, Ciclev10000835m.g, Ciclev10008169m.g, Ciclev10018525m.g, Ciclev10028276m.g, Ciclev10025550m.g, Ciclev10023193m.g, Ciclev10007610m.g, Ciclev10001859m.g, Ciclev10029271m.g, Ciclev10022153m.g, Ciclev10006842m.g, Ciclev10003784m.g, Ciclev10029310m.g, Ciclev10033324m.g, Ciclev10008799m.g, Ciclev10028942m.g, Ciclev10016174m.g, Ciclev10003902m.g, Ciclev10033965m.g, Ciclev10033546m.g,
Ciclev10009264m.g, Ciclev10022462m.g, Ciclev10012621m.g, Ciclev10006762m.g, Ciclev10008128m.g, Ciclev10019942m.g, Ciclev10025134m.g, Ciclev10002362m.g, Ciclev10023372m.g, Ciclev10010318m.g, Ciclev10019068m.g, Ciclev10022348m.g, Ciclev10011305m.g, Ciclev10006926m.g, Ciclev10018023m.g, Ciclev10023827m.g, Ciclev10006635m.g, Ciclev10029735m.g, Ciclev10022536m.g, Ciclev10010079m.g, Ciclev10013795m.g, Ciclev10001860m.g, Ciclev10032956m.g, Ciclev10009122m.g, Ciclev10014411m.g,
Ciclev10015641m.g, Ciclev10000856m.g, Ciclev10027040m.g, Ciclev10006478m.g, Ciclev10028545m.g, Ciclev10028507m.g

Regulon: Ciclev10032203m.g targets
